Organism: Paramicrobacterium agarici. Proteins placed by automatic annotation (unreviewed entries).

Sub-pathway: phenylpyruvate from prephenate
Step 1 of 1: prephenate dehydratase (EC 4.2.1.51). Genes: ATJ78_0205 (A0A2A9DTK2)
  prephenate + H(+) = 3-phenylpyruvate + CO2 + H2O [RHEA:21648]

Pathway: L-phenylalanine biosynthesis (amino-acid biosynthesis) in Paramicrobacterium agarici.
